Target: Ighv1-50
Organism: Mus musculus (translated from human by orthology)
Identifier: A0A075B5W1

Regulation collected from pathway and interaction resources:
- Arid3a (AT-rich interactive domain-containing protein 3A) acts on Ighv1-50 [SPIKE; PMID 12193717]
- Foxp3 (Forkhead box protein P3) regulates transcription of Ighv1-50 [HTRIdb; PMID 20554955]
- Transcription factors without a cited paper, each regulates transcription of Ighv1-50: Arid3a [TFe, DoRothEA confidence A]